pseudouridine degradation

Organism: Zea mays NC358
Source: MaizeGDB_E2P2_NC358 E2P2 pathway table (computationally predicted pathway/genome database)

Identifier: PWY-6019
Pathway class: Purine Nucleotide Degradation
Evidence in the reference record: computational

Summary (from the reference record of this pathway):
A bewildering number of post-transcriptional modifications are introduced into cellular RNAs by different enzymes [PMID 12581659]. The most abundant post-transcriptional nucleobase modification in cellular RNAs is the isomerization of uridine to pseudouridine, which is carried out by the enzyme pseudouridine synthase in a reaction that does not require any cofactors. In pseudouridine uracil is bound to the to ribose through C5 rather than through N1 as is the case for uridine. The synthase severs the normal glycosidic C-N bond of uridine, flips the uracil moiety along its N3-C6 axis, and forms a glycosidic C-C bond with C5. Pseudouridine is one of few molecules that have a glycosidic C-C bond.

Pseudouridine synthases belong to four different families, which are represented in Escherichia coli by the truA, truB, rluA and rsuA. The only sequence element that is absolutely conserved among the four families of enzymes is a catalytic aspartic acid [PMID 9425056, 11720289, 10428788].

Pseudouridylation is found in organisms from all kingdoms. Mammalian rRNA contains about 100 pseudouridines per ribosome, and tRNAs contain an average of 3 - 4 pseudouridines. While many eukaryotes possess the ability to degrade pseudouridine, mammals appear to have lost this ability, and pseudouridine is excreted in their urine.

Pseudouridine has been shown to serve as a source of uracil for a strain of Escherichia coli that is deficient in pyrimidine synthesis [PMID 4882030]. It was shown that pseudouridine was first phosphorylated by a kinase to pseudouridine 5'-phosphate [PMID 4334133], followed by hydrolysis to D-ribose 5-phosphate and uracil [PMID 4912525]. The genes encoding these two enzymes have been discovered in Escherichia coli UTI89, a uropathogenic strain [PMID 18591240]. The genes were cloned, and the enzymes were purified and characterized, conforming the proposed function.

Similar genes were found in the genomes of many bacteria and almost all eukaryotes [PMID 18591240].

Steps:
1. pseudouridine + ATP => H+ + pseudouridine 5'-phosphate + ADP (EC 2.7.1.83; PSEUDOURIDINE-KINASE-RXN)
   enzyme: pseudouridine kinase, encoded by Zm00037ab350350
2. H2O + pseudouridine 5'-phosphate => D-ribofuranose 5-phosphate + uracil (EC 4.2.1.70; RXN0-5398)
   enzyme: pseudouridylate synthase, encoded by Zm00037ab253960

Genes (2): Zm00037ab350350, Zm00037ab253960
